A KEGG organism pathway
Organism: Anopheles gambiae (malaria mosquito) (Eukaryotes > Animals > Insects > Diptera)
Derived from the reference map by orthology, which does not show that the pathway is active here.

Interactions and regulation (reference wiring, genes placed by orthology)
Key: -> activation, -| inhibition, => induced expression, =| repressed expression, --- binding, -+- dissociation, ..> indirect effect, -/- lost interaction, ... state change.
Pex7 is linked to Pex5 (relation type not given)
Pex5 is linked to Pex14 (relation type not given)
Pex13 is linked to Pex14 (relation type not given)

Genes
Pex16 (1269276): peroxisomal membrane protein PEX16 [K13335]
Pex3 (1273455): peroxisomal biogenesis factor 3 [K13336]
Pex19 (4577982): peroxisomal biogenesis factor 19 [K13337]
Pmp70 (1271802): ATP-binding cassette sub-family D member 3 [K05677; EC 7.6.2.4]
Pex6 (1281560): peroxisomal ATPase PEX6 [K13339; EC 3.6.4.-]
Pex7 (1276918): peroxisomal targeting signal 2 receptor [K13341]
Pex5 (1270245): peroxisomal targeting signal 1 receptor [K13342]
Pex14 (1276893): peroxisomal membrane protein PEX14 isoform X1 [K13343]
Pex13 (1279505): peroxisomal membrane protein PEX13 isoform X1 [K13344]
Pex12 (4577821): peroxisome assembly protein 12-B [K13345]
Pex10 (1270411): peroxisome biogenesis factor 10 [K13346; EC 2.3.2.27]
Pex2 (1271126): peroxisome biogenesis factor 2 [K06664; EC 2.3.2.27, 2.3.2.36]
1276711: PXMP2/4 family protein 3 [K13347]
5667497: mpv17-like protein 2 [K13348]
1279498: mpv17-like protein [K13348]
Mpv17 (1281391): protein Mpv17 [K13348]
4577714: mpv17-like protein 2 [K13348]
1270888: mpv17-like protein [K13349]
1280324: mpv17-like protein isoform X3 [K13349]
Pex11ab (1278146): peroxisomal membrane protein 11B [K13352]
1273755: peroxisomal membrane protein 11C [K13353]
PMP34 (1269711): peroxisomal membrane protein PMP34 [K13354]
Hacl (1272675): 2-hydroxyacyl-CoA lyase 1 [K12261; EC 4.1.2.63]
Amacr (1277563): alpha-methylacyl-CoA racemase [K01796; EC 5.1.99.4]
1270711: LOW QUALITY PROTEIN: peroxisomal acyl-coenzyme A oxidase 3 [K00232; EC 1.3.3.6]
1280851: probable peroxisomal acyl-coenzyme A oxidase 1 [K00232; EC 1.3.3.6]
133393706: probable peroxisomal acyl-coenzyme A oxidase 1 [K00232; EC 1.3.3.6]
Acox3 (1277993): peroxisomal acyl-coenzyme A oxidase 3 isoform X1 [K00232; EC 1.3.3.6]
1277932: peroxisomal acyl-coenzyme A oxidase 3 [K00232; EC 1.3.3.6]
1275515: peroxisomal multifunctional enzyme type 2 isoform X1 [K12405; EC 1.1.1.-, 4.2.1.107, 4.2.1.119]
1278036: sterol carrier protein 2 [K08764; EC 2.3.1.176]
1273299: delta(3,5)-Delta(2,4)-dienoyl-CoA isomerase, mitochondrial [K12663; EC 5.3.3.21]
ABCD (1281041): ATP-binding cassette sub-family D member 1 [K05676; EC 7.6.2.4]
Acsl (1274286): fatty acid CoA ligase Acsl3 isoform X2 [K01897; EC 6.2.1.3]
1281025: long-chain-fatty-acid--CoA ligase 1 isoform X1 [K01897; EC 6.2.1.3]
Dci (1277235): enoyl-CoA delta isomerase 2 [K13239; EC 5.3.3.8]
1279339: acyl-coenzyme A diphosphatase NUDT19 isoform X1 [K13355; EC 3.6.1.77]
1279340: acyl-coenzyme A diphosphatase NUDT19 [K13355; EC 3.6.1.77]
1273639: peroxisomal carnitine O-octanoyltransferase [K05940; EC 2.3.1.137]
Dhap-at (1281219): dihydroxyacetone phosphate acyltransferase [K00649; EC 2.3.1.42]
Agps (1274507): alkyldihydroxyacetonephosphate synthase [K00803; EC 2.5.1.26]
1274270: putative fatty acyl-CoA reductase CG8306 [K13356; EC 1.2.1.84]
1274274: putative fatty acyl-CoA reductase CG5065 [K13356; EC 1.2.1.84]
1276199: fatty acyl-CoA reductase 1 [K13356; EC 1.2.1.84]
5666881: fatty acyl-CoA reductase wat [K13356; EC 1.2.1.84]
5666882: fatty acyl-CoA reductase wat [K13356; EC 1.2.1.84]
1278389: putative fatty acyl-CoA reductase CG5065 [K13356; EC 1.2.1.84]
1278436: putative fatty acyl-CoA reductase CG5065 [K13356; EC 1.2.1.84]
1278439: fatty acyl-CoA reductase wat [K13356; EC 1.2.1.84]
1278879: fatty acyl-CoA reductase wat [K13356; EC 1.2.1.84]
1280904: fatty acyl-CoA reductase wat [K13356; EC 1.2.1.84]
1281836: fatty acyl-CoA reductase 1 [K13356; EC 1.2.1.84]
1276657: fatty acyl-CoA reductase wat isoform X1 [K13356; EC 1.2.1.84]
1278876: fatty acyl-CoA reductase wat [K13356; EC 1.2.1.84]
133393087: fatty acyl-CoA reductase wat-like [K13356; EC 1.2.1.84]
133393154: fatty acyl-CoA reductase wat-like [K13356; EC 1.2.1.84]
1271108: fatty acyl-CoA reductase wat [K13356; EC 1.2.1.84]
1279078: putative fatty acyl-CoA reductase CG5065 [K13356; EC 1.2.1.84]
1269279: putative fatty acyl-CoA reductase CG5065 [K13356; EC 1.2.1.84]
1279916: mevalonate kinase [K00869; EC 2.7.1.36]
1271922: phosphomevalonate kinase [K13273; EC 2.7.4.2]
1272658: 3-hydroxykynurenine transaminase isoform X1 [K00830; EC 2.6.1.44, 2.6.1.45, 2.6.1.51]
Agxt (1270941): alanine--glyoxylate aminotransferase [K00830; EC 2.6.1.44, 2.6.1.45, 2.6.1.51]
Daao2 (1282047): D-amino-acid oxidase [K00273; EC 1.4.3.3]
1282066: D-aspartate oxidase [K00273; EC 1.4.3.3]
Daao1 (1276030): D-aspartate oxidase isoform X2 [K00272; EC 1.4.3.1]
1273838: isocitrate dehydrogenase [NADP], mitochondrial [K00031; EC 1.1.1.42]
Idh (1277248): isocitrate dehydrogenase [NADP] cytoplasmic [K00031; EC 1.1.1.42]
1275567: hydroxymethylglutaryl-CoA lyase, mitochondrial [K01640; EC 4.1.3.4]
Hao (1271064): uncharacterized protein LOC1271064 [K11517; EC 1.1.3.15]
1275711: catalase [K03781; EC 1.11.1.6]
Prx5 (4577336): peroxiredoxin-5, mitochondrial [K11187; EC 1.11.1.24]
Sod3 (1274941): uncharacterized protein LOC1274941 [K04565; EC 1.15.1.1]
133390952: uncharacterized protein LOC133390952 [K04565; EC 1.15.1.1]
Sod2 (1275254): superoxide dismutase [Mn], mitochondrial [K04564; EC 1.15.1.1]
1269440: peroxiredoxin 2 [K13279; EC 1.11.1.24]
1276323: uncharacterized protein LOC1276323 [K00106; EC 1.17.1.4, 1.17.3.2]
1276324: uncharacterized protein LOC1276324 [K00106; EC 1.17.1.4, 1.17.3.2]
5667145: uncharacterized protein LOC5667145 [K00106; EC 1.17.1.4, 1.17.3.2]
1278041: xanthine dehydrogenase [K00106; EC 1.17.1.4, 1.17.3.2]
5667369: xanthine dehydrogenase [K00106; EC 1.17.1.4, 1.17.3.2]
1276887: uncharacterized protein LOC1276887 isoform X1 [K00106; EC 1.17.1.4, 1.17.3.2]
5667147: uncharacterized protein LOC5667147 isoform X1 [K00106; EC 1.17.1.4, 1.17.3.2]
5667133: uncharacterized protein LOC5667133 [K00106; EC 1.17.1.4, 1.17.3.2]
133393323: xanthine dehydrogenase-like [K00106; EC 1.17.1.4, 1.17.3.2]
Dhrs4 (1269748): dehydrogenase/reductase SDR family member 4 [K11147; EC 1.1.-.-]

Name of this pathway: Peroxisome - Anopheles gambiae (malaria mosquito)
KEGG pathway aga04146
Class: Cellular Processes > Transport and catabolism
